Asparagine N-linked glycosylation

Organism: Plasmodium falciparum
Source: Reactome R-PFA-446203; GO: protein N-linked glycosylation (GO:0006487)

Inferred computationally, by protein orthology, from the curated human pathway; names of forms and residue numbers follow that pathway's proteins.

PMID: 19647993, 10580125, 19616933, 16807922

Parent pathway: Post-translational protein modification
Contains the pathways:
- Biosynthesis of the N-glycan precursor (dolichol lipid-linked oligosaccharide, LLO) and transfer to a nascent protein
- N-glycan trimming in the ER and Calnexin/Calreticulin cycle
- Transport to the Golgi and subsequent modification

Participating genes (sub-pathways included) (52): ARF1, PF3D7_0103900, PF3D7_0109850, PF3D7_0211600, PF3D7_0214100, PF3D7_0303000, PF3D7_0310700, PF3D7_0321200, PF3D7_0323100, PF3D7_0404700, PF3D7_0415400, PF3D7_0416800, PF3D7_0418500, PF3D7_0505300, PF3D7_0509000, PF3D7_0513800, PF3D7_0606700, PF3D7_0618700, PF3D7_0624000, PF3D7_0719900, PF3D7_0801800, PF3D7_0806400, PF3D7_0808400, PF3D7_0813800, PF3D7_0814400, PF3D7_0816700, PF3D7_0822600, PF3D7_0905900, PF3D7_1014000, PF3D7_1017400, PF3D7_1025100, PF3D7_1111300, PF3D7_1116400, PF3D7_1130000, PF3D7_1134800, PF3D7_1145100, PF3D7_1211800, PF3D7_1230700, PF3D7_1313000, PF3D7_1316200, PF3D7_1324700, PF3D7_1332000, PF3D7_1332300, PF3D7_1343600, PF3D7_1361100, PF3D7_1405200, PF3D7_1429800, PF3D7_1442900, PF3D7_1455900, PF3D7_1469100, Q8ID50, TRAPPC5